Organism: Leersia perrieri
Source: PlantRegMap
Method: promoter scan with the factor's binding motif, no further support

Genes with the motif in their promoter (242):
EPlLPEG00000000975, EPlLPEG00000000981, EPlLPEG00000001216, EPlLPEG00000001307, EPlLPEG00000001372, EPlLPEG00000001771, EPlLPEG00000001852, LPERR01G00120, LPERR01G00890, LPERR01G01780, LPERR01G02710, LPERR01G03550, LPERR01G04620, LPERR01G05280, LPERR01G05940, LPERR01G08060, LPERR01G08700, LPERR01G09270, LPERR01G09380, LPERR01G09890, LPERR01G11230, LPERR01G11720, LPERR01G12490, LPERR01G13120, LPERR01G13690,
LPERR01G13770, LPERR01G14940, LPERR01G15110, LPERR01G15160, LPERR01G15790, LPERR01G19730, LPERR01G20200, LPERR01G25270, LPERR01G25770, LPERR01G28340, LPERR01G37330, LPERR02G02020, LPERR02G02710, LPERR02G02940, LPERR02G04660, LPERR02G04900, LPERR02G04910, LPERR02G05860, LPERR02G06140, LPERR02G07940, LPERR02G12200, LPERR02G14340, LPERR02G14720, LPERR02G17830, LPERR02G18810,
LPERR02G23370, LPERR02G24240, LPERR02G24320, LPERR02G24390, LPERR02G24700, LPERR02G27420, LPERR02G29240, LPERR02G30850, LPERR03G01140, LPERR03G02010, LPERR03G02740, LPERR03G03370, LPERR03G05310, LPERR03G08700, LPERR03G09390, LPERR03G10680, LPERR03G11810, LPERR03G12300, LPERR03G12940, LPERR03G13620, LPERR03G13980, LPERR03G15150, LPERR03G20360, LPERR03G22290, LPERR03G22730,
LPERR03G24840, LPERR03G26490, LPERR03G27450, LPERR03G29180, LPERR03G29280, LPERR03G29810, LPERR03G30020, LPERR03G30870, LPERR03G31290, LPERR03G33010, LPERR03G33750, LPERR03G34800, LPERR03G35630, LPERR04G02850, LPERR04G07110, LPERR04G08180, LPERR04G09380, LPERR04G12110, LPERR04G14420, LPERR04G14760, LPERR04G16770, LPERR04G18380, LPERR04G19550, LPERR04G19740, LPERR04G22490,
LPERR04G24030, LPERR04G25200, LPERR04G25210, LPERR04G25360, LPERR05G02100, LPERR05G02210, LPERR05G03840, LPERR05G04290, LPERR05G05350, LPERR05G05550, LPERR05G06900, LPERR05G07040, LPERR05G07860, LPERR05G07870, LPERR05G07900, LPERR05G11110, LPERR05G13260, LPERR05G13390, LPERR05G13400, LPERR05G13710, LPERR05G16990, LPERR05G17040, LPERR05G17240, LPERR05G17660, LPERR05G17880,
LPERR05G18520, LPERR05G18730, LPERR05G19900, LPERR05G21250, LPERR05G21860, LPERR05G22440, LPERR06G01410, LPERR06G01510, LPERR06G03390, LPERR06G03730, LPERR06G04270, LPERR06G04280, LPERR06G09680, LPERR06G11170, LPERR06G11180, LPERR06G11610, LPERR06G13030, LPERR06G13560, LPERR06G14730, LPERR06G14930, LPERR06G17330, LPERR06G19780, LPERR06G21650, LPERR07G01590, LPERR07G01990,
LPERR07G02790, LPERR07G03170, LPERR07G03440, LPERR07G03800, LPERR07G04510, LPERR07G05960, LPERR07G05970, LPERR07G06190, LPERR07G09230, LPERR07G15640, LPERR07G18390, LPERR07G19000, LPERR07G20180, LPERR07G22510, LPERR08G00610, LPERR08G00920, LPERR08G01990, LPERR08G02800, LPERR08G02850, LPERR08G04380, LPERR08G04690, LPERR08G05620, LPERR08G08920, LPERR08G08950, LPERR08G09090,
LPERR08G09320, LPERR08G11070, LPERR08G12530, LPERR08G12990, LPERR08G15270, LPERR08G15390, LPERR08G15970, LPERR08G16330, LPERR08G16560, LPERR08G16880, LPERR08G18160, LPERR08G18450, LPERR08G19420, LPERR09G01790, LPERR09G03670, LPERR09G04130, LPERR09G05510, LPERR09G07430, LPERR09G09360, LPERR09G11030, LPERR09G12870, LPERR09G14050, LPERR09G14360, LPERR09G15480, LPERR09G15570,
LPERR09G16360, LPERR10G01480, LPERR10G02460, LPERR10G03020, LPERR10G03130, LPERR10G04150, LPERR10G08600, LPERR10G08970, LPERR10G09300, LPERR10G11980, LPERR10G11990, LPERR10G14180, LPERR11G03210, LPERR11G03250, LPERR11G03610, LPERR11G05940, LPERR11G07880, LPERR11G07960, LPERR11G07980, LPERR11G11500, LPERR11G11740, LPERR11G12250, LPERR11G12700, LPERR11G13620, LPERR11G14520,
LPERR11G18720, LPERR12G04350, LPERR12G05080, LPERR12G07960, LPERR12G09990, LPERR12G10080, LPERR12G10400, LPERR12G11910, LPERR12G12140, LPERR12G13400, LPERR12G13410, LPERR12G14240, LPERR12G15450, LPERR12G15800, LPERR12G15850, LPERR12G15980, PURA

Regulon: LPERR01G11670 targets
